Proline biosynthesis in Candidatus Pelagibacter IMCC9063

Genome GCF_000195085.1 (Alphaproteobacteria); 3 of 4 orthologous groups present.

- ProB, Glutamate 5-kinase (COG0263; EC 2.7.2.11): SAR11G3_RS02315 (WP_013695137.1, 374 aa)
- ProA, Gamma-glutamyl phosphate reductase (COG0014; EC 1.2.1.41): SAR11G3_RS02310 (WP_013695136.1, 419 aa)
- ProC, Pyrroline-5-carboxylate reductase (COG0345; EC 1.5.1.2): SAR11G3_RS07045 (WP_013696021.1, 160 aa), SAR11G3_RS07205 (WP_013696020.1, 48 aa)
Not found in this genome: OCDMu (COG2423)
